Protoheme biosynthesis in Pyrus ussuriensis x Pyrus communis

Class: Porphyrin-containing compound metabolism. Proteins placed by automatic annotation (unreviewed entries).

Sub-pathway: protoheme from protoporphyrin-IX
Step 1 of 1: protoporphyrin ferrochelatase (EC 4.98.1.1). Genes: D8674_015414 (A0A5N5GVB6), D8674_007476 (A0A5N5HSX7), D8674_032799 (A0A5N5HX82)
  heme b + 2 H(+) = protoporphyrin IX + Fe(2+) [RHEA:22584]
